One subsystem of EMBL GEMs Thermocrinis albus DSM 14484, a genome-scale metabolic model of Thermocrinis albus DSM 14484: 9 reactions and 1 gene.
The model file names no subsystems; reactions are grouped by the subsystem or pathway that their identifiers have in BiGG, VMH, KEGG or MetaCyc, so a group may be only a fragment of its pathway.

1. Benzaldehyde dehydrogenase, EC 1.2.1.29
   H2O + NAD+ + Benzaldehyde => 2 H+ + NADH + Benzoate  (cytosol)
   Genes: WP_012992059.1

2. Benzoate CoA ligase, EC 6.2.1.25
   ATP + CoA + 4 H+ + Benzoate => AMP + Diphosphate + Benzoyl-CoA  (cytosol)

3. Benzoylsuccinyl-CoA thiolase
   CoA + 4 H+ + O-Succinylbenzoyl-CoA <=> Succinyl-CoA + Benzoyl-CoA  (cytosol)

4. Benzylsuccinate CoA-transferase, EC 2.8.3.15
   Succinyl-CoA + Benzylsuccinate <=> Succinate + Benzylsuccinyl-CoA  (cytosol)

5. Benzylsuccinyl-CoA dehydrogenase
   FADH2 + E-Phenylitaconyl-CoA => FAD + Benzylsuccinyl-CoA  (cytosol)

6. Benzylsuccinate synthase, EC 4.1.99.11
   Fumarate + Toluene <=> Benzylsuccinate  (cytosol)

7. Phenylitaconyl-CoA hydratase, EC 4.2.1.-
   H2O + E-Phenylitaconyl-CoA <=> (Hydroxymethylphenyl)succinyl-CoA  (cytosol)

8. 2-[hydroxy(phenyl)methyl]-succinyl-CoA dehydrogenase
   NAD+ + (Hydroxymethylphenyl)succinyl-CoA <=> H+ + NADH + O-Succinylbenzoyl-CoA  (cytosol)

9. VNDH 2, EC 1.2.1.64
   H2O + NAD+ + 4-Hydroxybenzaldehyde => 4-Hydroxybenzoate + 2 H+ + NADH  (cytosol)
   Genes: WP_012992059.1

Subsystem: Aromatic Compound degradation